L-tryptophan biosynthesis in Trametes pubescens

Class: Amino-acid biosynthesis. Proteins placed by automatic annotation (unreviewed entries).

Sub-pathway: L-tryptophan from chorismate
Step 4 of 5: indole-3-glycerol-phosphate synthase (EC 4.1.1.48); phosphoribosylanthranilate isomerase (EC 5.3.1.24); anthranilate synthase (EC 4.1.3.27). Genes: TRAPUB_6821 (A0A1M2V4V1)
  1-(2-carboxyphenylamino)-1-deoxy-D-ribulose 5-phosphate + H(+) = (1S,2R)-1-C-(indol-3-yl)glycerol 3-phosphate + CO2 + H2O [RHEA:23476]
  N-(5-phospho-beta-D-ribosyl)anthranilate = 1-(2-carboxyphenylamino)-1-deoxy-D-ribulose 5-phosphate [RHEA:21540]
  chorismate + L-glutamine = anthranilate + pyruvate + L-glutamate + H(+) [RHEA:21732]
Step 4 of 5: indole-3-glycerol-phosphate synthase (EC 4.1.1.48); anthranilate synthase (EC 4.1.3.27). Genes: TRAPUB_7469 (A0A1M2V394)
  1-(2-carboxyphenylamino)-1-deoxy-D-ribulose 5-phosphate + H(+) = (1S,2R)-1-C-(indol-3-yl)glycerol 3-phosphate + CO2 + H2O [RHEA:23476]
  chorismate + L-glutamine = anthranilate + pyruvate + L-glutamate + H(+) [RHEA:21732]
Step 5 of 5: tryptophan synthase (EC 4.2.1.20). Genes: TRAPUB_8495 (A0A1M2W4Y0)
  (1S,2R)-1-C-(indol-3-yl)glycerol 3-phosphate + L-serine = D-glyceraldehyde 3-phosphate + L-tryptophan + H2O [RHEA:10532]

Not placed at a step:
Other members. Genes: TRAPUB_229 (A0A1M2VMT8)
